Terpenoid backbone biosynthesis - Pseudodesulfovibrio indicus
KEGG pathway dej00900
Organism: Pseudodesulfovibrio indicus (Prokaryotes > Bacteria > Thermodesulfobacteriota > Pseudodesulfovibrio)
Derived from the reference map by orthology, which does not show that the pathway is active here.
Only part of this genome's gene assignments is listed here.
Class: Metabolism > Metabolism of terpenoids and polyketides

Reactions
  S-Farnesyl protein => Protein C-terminal S-farnesyl-L-cysteine. S-Farnesyl protein + H2O <=> Protein C-terminal S-farnesyl-L-cysteine + Peptide (R09845, EC 3.4.24.84). Catalysed by STE24 endopeptidase: AWY79_15625.
